Mureine biosynthesis in Thermomicrobium roseum DSM 5159

Genome GCF_000021685.1 (Other_Bacteria); 10 of 11 orthologous groups present.

- MurA, UDP-N-acetylglucosamine enolpyruvyl transferase (COG0766; EC 2.5.1.7): TRD_RS05725 (WP_015922178.1, 424 aa)
- MurB, UDP-N-acetylmuramate dehydrogenase (COG0812; 1.3.1.98): TRD_RS00300 (WP_143714579.1, 317 aa)
- MurC, UDP-N-acetylmuramate-alanine ligase (COG0773; EC 6.3.2.8): TRD_RS00295 (WP_012641477.1, 462 aa)
- MurD, UDP-N-acetylmuramoylalanine-D-glutamate ligase (COG0771; EC 6.3.2.9): TRD_RS00285 (WP_012641475.1, 469 aa), TRD_RS03380 (WP_012642128.1, 67 aa)
- MurE, UDP-N-acetylmuramyl tripeptide synthase (COG0769; EC 6.3.2.13): TRD_RS03375 (WP_143714613.1, 342 aa), TRD_RS04275 (WP_015921898.1, 505 aa), TRD_RS09045 (WP_015922878.1, 459 aa)
- MurF, UDP-N-acetylmuramyl pentapeptide synthase (COG0770; EC 6.3.2.10): TRD_RS00275 (WP_012641473.1, 466 aa)
- Rfe, UDP-N-acetylmuramyl pentapeptide phosphotransferase/UDP-N-acetylglucosamine-1-phosphate transferase (COG0472; EC 2.7.8.13): TRD_RS00280 (WP_052294019.1, 338 aa), TRD_RS03455 (WP_012642144.1, 378 aa)
- MurG, UDP-N-acetylglucosamine:LPS N-acetylglucosamine transferase (COG0707; EC 2.4.1.227): TRD_RS01975 (WP_012641834.1, 421 aa), TRD_RS04760 (WP_226980722.1, 386 aa)
- DdlA, D-alanine-D-alanine ligase (COG1181; EC 6.3.2.4): TRD_RS00305 (WP_012641479.1, 372 aa)
- Alr, Alanine racemase (COG0787; EC 5.1.1.1): TRD_RS09970 (WP_012643277.1, 433 aa)
Not found in this genome: MurI (COG0796)
